Biosynthesis of various plant secondary metabolites - Litorilituus sediminis
KEGG pathway lsd00999
Organism: Litorilituus sediminis (Prokaryotes > Bacteria > other Gammaproteobacteria > Litorilituus)
Derived from the reference map by orthology, which does not show that the pathway is active here.
Only part of this genome's gene assignments is listed here.
Class: Metabolism > Biosynthesis of other secondary metabolites

Reactions
  L-Methionine => S-Adenosyl-L-methionine. Orthophosphate + Diphosphate + S-Adenosyl-L-methionine <=> ATP + L-Methionine + H2O (R00177, EC 2.5.1.6). Catalysed by S-adenosylmethionine synthetase: EMK97_16570.
  3-Dehydroshikimate => 3,5-Dehydroshikimate. 3-Dehydroshikimate + NADP+ <=> 3,5-Dehydroshikimate + NADPH + H+ (R12885, EC 1.1.1.25). Catalysed by shikimate dehydrogenase: EMK97_11390.
